Protein homeostasis > protein quality control > smallHsp holdase chaperone activities > class-C-III protein
Gossypium hirsutum, MapMan bin assignment (PLAZA 5.0)

Identifier: 19.1.8.3
Parent bin: Protein homeostasis > protein quality control > smallHsp holdase chaperone activities

Genes assigned to this bin (2):
- Gohir.A05G137800
- Gohir.D05G139900
